A KEGG organism pathway
Organism: Shewanella khirikhana (Prokaryotes > Bacteria > other Gammaproteobacteria > Shewanella)
Derived from the reference map by orthology, which does not show that the pathway is active here.

Reaction sequence 1
1. UDP-N-acetyl-alpha-D-glucosamine => UDP-3-O-(3-hydroxytetradecanoyl)-N-acetylglucosamine. (3R)-3-Hydroxytetradecanoyl-[acyl-carrier protein] + UDP-N-acetyl-alpha-D-glucosamine <=> Acyl-carrier protein + UDP-3-O-(3-hydroxytetradecanoyl)-N-acetylglucosamine (R04567, EC 2.3.1.129). Catalysed by UDP-N-acetylglucosamine acyltransferase: lpxA (STH12_00706).
2. UDP-3-O-(3-hydroxytetradecanoyl)-N-acetylglucosamine => UDP-3-O-(3-hydroxytetradecanoyl)-D-glucosamine. UDP-3-O-(3-hydroxytetradecanoyl)-N-acetylglucosamine + H2O <=> UDP-3-O-(3-hydroxytetradecanoyl)-D-glucosamine + Acetate (R04587, EC 3.5.1.108). Catalysed by UDP-3-O-[3-hydroxymyristoyl] N-acetylglucosamine deacetylase: lpxC (STH12_04049).
3. UDP-3-O-(3-hydroxytetradecanoyl)-D-glucosamine => UDP-2,3-bis(3-hydroxytetradecanoyl)glucosamine. UDP-3-O-(3-hydroxytetradecanoyl)-D-glucosamine + (3R)-3-Hydroxytetradecanoyl-[acyl-carrier protein] <=> UDP-2,3-bis(3-hydroxytetradecanoyl)glucosamine + Acyl-carrier protein (R04550, EC 2.3.1.191). Catalysed by UDP-3-O-[3-hydroxymyristoyl] glucosamine N-acyltransferase: lpxD (STH12_00704).
4. UDP-2,3-bis(3-hydroxytetradecanoyl)glucosamine => Lipid X. UDP-2,3-bis(3-hydroxytetradecanoyl)glucosamine + H2O <=> UMP + Lipid X (R04549, EC 3.6.1.54). Catalysed by UDP-2,3-diacylglucosamine hydrolase: lpxH (STH12_00783).
5. UDP-2,3-bis(3-hydroxytetradecanoyl)glucosamine + Lipid X => Lipid A disaccharide. UDP-2,3-bis(3-hydroxytetradecanoyl)glucosamine + Lipid X <=> UDP + Lipid A disaccharide (R04606, EC 2.4.1.182). Catalysed by lipid-A-disaccharide synthase: lpxB (STH12_00707).
6. Lipid A disaccharide => 2,3,2'3'-Tetrakis(3-hydroxytetradecanoyl)-D-glucosaminyl-1,6-beta-D-glucosamine 1,4'-bisphosphate. ATP + Lipid A disaccharide <=> ADP + 2,3,2'3'-Tetrakis(3-hydroxytetradecanoyl)-D-glucosaminyl-1,6-beta-D-glucosamine 1,4'-bisphosphate (R04657, EC 2.7.1.130). Catalysed by tetraacyldisaccharide 4'-kinase: lpxK (STH12_00908).
7. 2,3,2'3'-Tetrakis(3-hydroxytetradecanoyl)-D-glucosaminyl-1,6-beta-D-glucosamine 1,4'-bisphosphate => 3-Deoxy-D-manno-octulosonyl-lipid IV(A). 2,3,2'3'-Tetrakis(3-hydroxytetradecanoyl)-D-glucosaminyl-1,6-beta-D-glucosamine 1,4'-bisphosphate + CMP-3-deoxy-D-manno-octulosonate <=> 3-Deoxy-D-manno-octulosonyl-lipid IV(A) + CMP (R04658, EC 2.4.99.12). Catalysed by 3-deoxy-D-manno-octulosonic-acid transferase: waaA (STH12_03770).
8. 3-Deoxy-D-manno-octulosonyl-lipid IV(A) => KDO2-lipid IVA. 3-Deoxy-D-manno-octulosonyl-lipid IV(A) + CMP-3-deoxy-D-manno-octulosonate <=> KDO2-lipid IVA + CMP (R05074, EC 2.4.99.13). Catalysed by 3-deoxy-D-manno-octulosonic-acid transferase: waaA.
9. KDO2-lipid IVA => Lauroyl-KDO2-lipid IV(A). Dodecanoyl-[acyl-carrier protein] + KDO2-lipid IVA <=> Lauroyl-KDO2-lipid IV(A) + Acyl-carrier protein (R05146, EC 2.3.1.241). Catalysed by Kdo2-lipid IVA lauroyltransferase/acyltransferase: htrB (STH12_00255).
10. Lauroyl-KDO2-lipid IV(A) => KDO2-lipid A. Tetradecanoyl-[acp] + Lauroyl-KDO2-lipid IV(A) <=> KDO2-lipid A + Acyl-carrier protein (R05075, EC 2.3.1.243). Catalysed by lauroyl-Kdo2-lipid IVA myristoyltransferase: msbB (STH12_01639).

Further reactions
  1-Dephospho-KDO2-lipid A => 1-PEtN-KDO2-lipid A. Phosphatidylethanolamine + 1-Dephospho-KDO2-lipid A <=> Diacylglycerol + 1-PEtN-KDO2-lipid A (R12202, EC 2.7.8.43). Catalysed by lipid A ethanolaminephosphotransferase: eptA (STH12_01439).
  3-Deoxy-D-manno-octulosonyl-lipid IV(A) => 4-O-Phospho-alpha-Kdo-(2->6)-lipid IVA. 3-Deoxy-D-manno-octulosonyl-lipid IV(A) + ATP <=> 4-O-Phospho-alpha-Kdo-(2->6)-lipid IVA + ADP (R09767, EC 2.7.1.166). Catalysed by 3-deoxy-D-manno-octulosonic acid kinase: kdkA (STH12_03771).
  (9Z)-Hexadec-9-enoyl-KDO2-lipid IV(A) => Palmitoleoyl-myristoyl-KDO2-lipid A. Tetradecanoyl-[acp] + (9Z)-Hexadec-9-enoyl-KDO2-lipid IV(A) <=> Palmitoleoyl-myristoyl-KDO2-lipid A + Acyl-carrier protein (R12197, EC 2.3.1.243). Catalysed by lauroyl-Kdo2-lipid IVA myristoyltransferase: msbB.
  KDO2-lipid A => KDO2-lipid A 1-(2-aminoethyl diphosphate). Phosphatidylethanolamine + KDO2-lipid A <=> Diacylglycerol + KDO2-lipid A 1-(2-aminoethyl diphosphate) (R11555, EC 2.7.8.43). Catalysed by lipid A ethanolaminephosphotransferase: eptA.
  KDO2-lipid A 1-(2-aminoethyl diphosphate) => KDO2-lipid A 1,4'-bis(2-aminoethyl diphosphate). Phosphatidylethanolamine + KDO2-lipid A 1-(2-aminoethyl diphosphate) <=> Diacylglycerol + KDO2-lipid A 1,4'-bis(2-aminoethyl diphosphate) (R11557, EC 2.7.8.43). Catalysed by lipid A ethanolaminephosphotransferase: eptA.
  Octadecanoyl-[acyl-carrier protein] + H. pylori KDO2-lipid IVA <=> Stearoyl-KDO2-lipid IVA + Acyl-carrier protein (R12193, EC 2.3.1.-). Catalysed by Kdo2-lipid IVA lauroyltransferase/acyltransferase: htrB.
  3-Deoxy-D-manno-octulosonyl-lipid IV(A) + CMP-3-deoxy-D-manno-octulosonate <=> Di[3-deoxy-D-manno-octulosonyl]-lipid IV(A) + CMP (R06285, EC 2.4.99.13). Catalysed by 3-deoxy-D-manno-octulosonic-acid transferase: waaA.

Name of this pathway: Lipopolysaccharide biosynthesis - Shewanella khirikhana
KEGG pathway skh00540
Class: Metabolism > Glycan biosynthesis and metabolism

Modules complete in this genome
  KDO2-lipid A biosynthesis, Raetz pathway, LpxL-LpxM type (M00060)
